A KEGG organism pathway
Organism: Hydrogenophaga sp. SNF1 (Prokaryotes > Bacteria > Betaproteobacteria > Hydrogenophaga)
Derived from the reference map by orthology, which does not show that the pathway is active here.

## Reactions
* 1,2-Dichloroethane => 2-Chloroethanol. 1,2-Dichloroethane + H2O <=> 2-Chloroethanol + Hydrochloric acid (R05284, EC 3.8.1.5). Catalysed by haloalkane dehalogenase: tadA (SOM08_14890).
* Chloroacetaldehyde => Chloroacetic acid. Chloroacetaldehyde + NAD+ + H2O <=> Chloroacetic acid + NADH + H+ (R05286, EC 1.2.1.3). Catalysed by aldehyde dehydrogenase (NAD+): SOM08_09960.
* Chloroacetic acid => Glycolate. Chloroacetic acid + H2O <=> Glycolate + Hydrochloric acid (R05287, EC 3.8.1.2). Catalysed by 2-haloacid dehalogenase: SOM08_01570, SOM08_16700.
* trans-1,3-Dichloropropene => trans-3-Chloro-2-propene-1-ol. trans-1,3-Dichloropropene + H2O <=> trans-3-Chloro-2-propene-1-ol + Hydrochloric acid (R05367, EC 3.8.1.5). Catalysed by haloalkane dehalogenase: tadA.
* trans-3-Chloro-2-propene-1-ol => trans-3-Chloroallyl aldehyde. trans-3-Chloro-2-propene-1-ol + NAD+ <=> trans-3-Chloroallyl aldehyde + NADH + H+ (R05233, EC 1.1.1.1). Catalysed by S-(hydroxymethyl)glutathione dehydrogenase / alcohol dehydrogenase: SOM08_16265; alcohol dehydrogenase, propanol-preferring: SOM08_03305.
* trans-3-Chloroallyl aldehyde => trans-3-Chloroacrylic acid. trans-3-Chloroallyl aldehyde + H2O <=> trans-3-Chloroacrylic acid + 2 H+ (R05237, EC 1.2.1.3). Catalysed by aldehyde dehydrogenase (NAD+): SOM08_09960.
* cis-1,3-Dichloropropene => cis-3-Chloro-2-propene-1-ol. cis-1,3-Dichloropropene + H2O <=> cis-3-Chloro-2-propene-1-ol + Hydrochloric acid (R05368, EC 3.8.1.5). Catalysed by haloalkane dehalogenase: tadA.
* cis-3-Chloro-2-propene-1-ol => cis-3-Chloroallyl aldehyde. cis-3-Chloro-2-propene-1-ol + NAD+ <=> cis-3-Chloroallyl aldehyde + NADH + H+ (R05234, EC 1.1.1.1). Catalysed by S-(hydroxymethyl)glutathione dehydrogenase / alcohol dehydrogenase: SOM08_16265; alcohol dehydrogenase, propanol-preferring: SOM08_03305.
* cis-3-Chloroallyl aldehyde => cis-3-Chloroacrylic acid. cis-3-Chloroallyl aldehyde + H2O <=> cis-3-Chloroacrylic acid + 2 H+ (R05238, EC 1.2.1.3). Catalysed by aldehyde dehydrogenase (NAD+): SOM08_09960.

This pathway is Chloroalkane and chloroalkene degradation - Hydrogenophaga sp. SNF1.
KEGG pathway hydr00625
Class: Metabolism > Xenobiotics biodegradation and metabolism
